# Integrated stress response (ISR) signaling pathway - Streptococcus lingualis
KEGG pathway slin04156
Organism: Streptococcus lingualis (Prokaryotes > Bacteria > Bacilli > Streptococcus)
Derived from the reference map by orthology, which does not show that the pathway is active here.
Only part of this genome's gene assignments is listed here.
Class: Cellular Processes > Cell growth and death

Genes
* dnaK (SM123_08975): molecular chaperone DnaK [K04043]
* groL (SM123_09830): chaperonin GroEL [K04077; EC 5.6.1.7]
